Organism: Spiractinospora alimapuensis VN6-2, genome GCF_018437505.1 (Actinomycetota); 12 of 12 orthologous groups of one pathway present.

- ArgA, N-acetylglutamate synthase (COG1246; EC 2.3.1.1): J4H86_RS15370 (WP_236538330.1, 179 aa), J4H86_RS19275 (WP_236539269.1, 171 aa), J4H86_RS24045 (WP_236540584.1, 160 aa)
  L-glutamate + acetyl-CoA = N-acetyl-L-glutamate + CoA + H(+)
- ArgJ, Glutamate N-acetyltransferase (ornithine transacetylase) (COG1364; EC 2.3.1.1;EC 2.3.1.35): J4H86_RS25865 (WP_236540916.1, 383 aa)
  L-glutamate + acetyl-CoA = N-acetyl-L-glutamate + CoA + H(+); N(2)-acetyl-L-ornithine + L-glutamate = N-acetyl-L-glutamate + L-ornithine
- ArgB, N-acetylglutamate kinase (COG0548; EC 2.7.2.8): J4H86_RS25870 (WP_236540917.1, 314 aa)
  N-acetyl-L-glutamate + ATP = N-acetyl-L-glutamyl 5-phosphate + ADP
- ArgC, N-acetyl-gamma-glutamylphosphate reductase (COG0002; EC 1.2.1.38): J4H86_RS25845 (WP_236540912.1, 347 aa)
  N-acetyl-L-glutamate 5-semialdehyde + phosphate + NADP(+) = N-acetyl-L-glutamyl 5-phosphate + NADPH + H(+)
- ArgD, Acetylornithine aminotransferase (COG0160; EC 2.6.1.11): J4H86_RS01725 (WP_236541430.1, 432 aa), J4H86_RS09020 (WP_236543053.1, 437 aa), J4H86_RS15975 (WP_236538526.1, 419 aa), J4H86_RS17680 (WP_236538896.1, 422 aa)
  N(2)-acetyl-L-ornithine + 2-oxoglutarate = N-acetyl-L-glutamate 5-semialdehyde + L-glutamate
- ArgD, Acetylornithine aminotransferase (COG4992; EC 2.6.1.11;EC 2.6.1.17): J4H86_RS25875 (WP_269134504.1, 410 aa), J4H86_RS26230 (WP_236540977.1, 408 aa)
  N(2)-acetyl-L-ornithine + 2-oxoglutarate = N-acetyl-L-glutamate 5-semialdehyde + L-glutamate; N-succinyl-(2S,6S)-2,6-diaminopimelate + 2-oxoglutarate = (S)-2-succinylamino-6-oxoheptanedioate + L-glutamate
- ArgE, Acetylornithine deacetylase (COG0624; EC 3.5.1.16): J4H86_RS10380 (WP_236543300.1, 352 aa), J4H86_RS14285 (WP_236537844.1, 381 aa), J4H86_RS19085 (WP_236539221.1, 440 aa), J4H86_RS24040 (WP_236540582.1, 388 aa), J4H86_RS24420 (WP_236540672.1, 408 aa), J4H86_RS24495 (WP_236540686.1, 392 aa)
  N(2)-acetyl-L-ornithine + H2O = L-ornithine + acetate
- CarA, Carbamoylphosphate synthase small subunit (COG0505; EC 6.3.5.5): J4H86_RS05345 (WP_236542393.1, 407 aa)
  hydrogencarbonate + L-glutamine + 2 ATP + H2O = carbamoyl phosphate + L-glutamate + 2 ADP + phosphate + 2 H(+)
- CarB, Carbamoylphosphate synthase large subunit (COG0458; EC 6.3.5.5): J4H86_RS05340 (WP_236542392.1, 1111 aa)
  hydrogencarbonate + L-glutamine + 2 ATP + H2O = carbamoyl phosphate + L-glutamate + 2 ADP + phosphate + 2 H(+)
- ArgF, Ornithine carbamoyltransferase (COG0078; EC 2.1.3.3): J4H86_RS25880 (WP_236540918.1, 320 aa)
  carbamoyl phosphate + L-ornithine = L-citrulline + phosphate + H(+)
- ArgG, Argininosuccinate synthase (COG0137; EC 6.3.4.5): J4H86_RS18785 (WP_236539148.1, 483 aa)
  L-citrulline + L-aspartate + ATP = 2-(N(omega)-L-arginino)succinate + AMP + diphosphate + H(+)
- ArgH, Argininosuccinate lyase (COG0165; EC 4.3.2.1): J4H86_RS25890 (WP_236540920.1, 472 aa)
  2-(N(omega)-L-arginino)succinate = fumarate + L-arginine

Pathway or system: Arginine biosynthesis.
